Path2Models BMID000000140988: Selenocompound metabolism
Organism: Postia placenta (strain ATCC 44394 / Madison 698-R)
2 reactions and 2 genes.
The model assigns no subsystems; reactions are grouped by the KEGG pathway of their KEGG reaction, so a group may be only a fragment of its pathway. Arrows are two-way because the pipeline did not curate directions.

- diphosphate(3-) + AMP + Sem-tRNA(Met) <-> L-selenomethionine + ATP + tRNA(Met) in the intracellular. Selenomethionine:tRNAMet ligase (AMP-forming) (EC 6.1.1.10), encoded by POSPLDRAFT_51319.
- NH4(+) + 2-oxobutanoate + methylselenol <-> L-selenomethionine + H2O in the intracellular. Selenomethionine methanethiol-lyase (deaminating) (EC 4.4.1.1, 4.4.1.11), encoded by POSPLDRAFT_88894.

Genes: POSPLDRAFT_51319, POSPLDRAFT_88894